1-deoxy-D-xylulose 5-phosphate biosynthesis in Bradyrhizobium betae

Class: Metabolic intermediate biosynthesis. Proteins placed by automatic annotation (unreviewed entries).

Sub-pathway: 1-deoxy-D-xylulose 5-phosphate from D-glyceraldehyde 3-phosphate and pyruvate
Step 1 of 1: 1-deoxy-D-xylulose-5-phosphate synthase (EC 2.2.1.7). Genes: dxs (B5V03_27800, A0A4Q1USK6)
  D-glyceraldehyde 3-phosphate + pyruvate + H(+) = 1-deoxy-D-xylulose 5-phosphate + CO2 [RHEA:12605]
